A KEGG organism pathway
Organism: Fodinisporobacter ferrooxydans (Prokaryotes > Bacteria > Bacilli > Fodinisporobacter)
Genes are placed on KEGG's reference pathway by orthology. The organism may not use every step.
Only part of this genome's gene assignments is listed here.

[Genes]
ligA (LSG31_08815): DNA ligase (NAD+) [K01972; EC 6.5.1.2]
dnaN (LSG31_05780): DNA polymerase III subunit beta [K02338; EC 2.7.7.7]
holA (LSG31_13275): DNA polymerase III subunit delta [K02340; EC 2.7.7.7]
holB (LSG31_05995): DNA polymerase III subunit delta' [K02341; EC 2.7.7.7]
LSG31_05880: 3'-5' exoribonuclease [K02342; EC 2.7.7.7]
dnaX (LSG31_05925): DNA polymerase III subunit gamma/tau [K02343; EC 2.7.7.7]
ssb (LSG31_05665): single-strand DNA-binding protein [K03111]
ssb (LSG31_09370): single-strand DNA-binding protein [K03111]
mutS (LSG31_16250): DNA mismatch repair protein MutS [K03555]
mutL (LSG31_16255): DNA mismatch repair protein MutL [K03572]
xseA (LSG31_19920): exodeoxyribonuclease VII large subunit [K03601; EC 3.1.11.6]
xseB (LSG31_19915): exodeoxyribonuclease VII small subunit [K03602; EC 3.1.11.6]
LSG31_04185: ATP-dependent helicase [K03657; EC 5.6.2.4]
recJ (LSG31_11560): single-stranded-DNA-specific exonuclease [K07462; EC 3.1.-.-]

Name of this pathway: Mismatch repair - Fodinisporobacter ferrooxydans
KEGG pathway ffe03430
Class: Genetic Information Processing > Replication and repair
